# O-Antigen nucleotide sugar biosynthesis - Mixta intestinalis
KEGG pathway mint00541
Organism: Mixta intestinalis (Prokaryotes > Bacteria > Enterobacteria > Mixta)
The steps and any description are KEGG's general ones. This genome's genes are matched to them by orthology.
Class: Metabolism > Glycan biosynthesis and metabolism

The O-antigen is a repetitive glycan polymer with a repeat unit of two to six sugar residues, and comprises the outermost and immunogenic domain of the lipopolysaccharide (map00540). Most of the sugar residues are derived from nucleotide sugars and the genes for their biosynthesis seem to be well conserved among Gram-negative bacterial species. They include UDP-sugars synthesized from Glc-1P via UDP-Glc or from GlcNAc-1P via UDP-GlcNAc, GDP-sugars synthesized from Fru-6P via GDP-Man, and dTDP-sugars and CDP-sugars synthesized from Glc-1P via dTDP-Glc and CDP-Glc, respectively. CMP-sugars are also synthesized from UDP-GlcNAc. The O-antigen nucleotide sugar biosynthesis genes often form gene clusters with glycosyltransferase genes and other processing genes such as for translocation and polymerization.

dTDP-L-Rha biosynthesis, Glc-1P => dTDP-L-Rha (module M00793, complete in this genome):
1. D-Glucose 1-phosphate => dTDP-glucose. dTTP + D-Glucose 1-phosphate <=> Diphosphate + dTDP-glucose (R02328, EC 2.7.7.24). Catalysed by glucose-1-phosphate thymidylyltransferase: rffH_2 (C7M51_03213), rffH_1 (C7M51_01739).
2. dTDP-glucose => dTDP-4-oxo-6-deoxy-D-glucose. dTDP-glucose <=> dTDP-4-oxo-6-deoxy-D-glucose + H2O (R06513, EC 4.2.1.46). Catalysed by dTDP-glucose 4,6-dehydratase: rffG (C7M51_03214).
3. dTDP-4-oxo-6-deoxy-D-glucose <=> dTDP-4-dehydro-beta-L-rhamnose (R06514, EC 5.1.3.13). Catalysed by dTDP-4-dehydrorhamnose 3,5-epimerase: rmlC (C7M51_01740).
4. dTDP-4-dehydro-beta-L-rhamnose => dTDP-L-rhamnose. dTDP-L-rhamnose + NADP+ <=> dTDP-4-dehydro-beta-L-rhamnose + NADPH + H+ (R02777, EC 1.1.1.133). Catalysed by dTDP-4-dehydrorhamnose reductase: rmlD (C7M51_01741).

dTDP-D-Fuc4NAc biosynthesis, Glc-1P => dTDP-D-Fuc4NAc (module M01025, complete in this genome):
1. D-Glucose 1-phosphate => dTDP-glucose. Reaction R02328 (rffH_2, rffH_1), as in step 1 of module M00793.
2. dTDP-glucose => dTDP-4-oxo-6-deoxy-D-glucose. Reaction R06513 (rffG), as in step 2 of module M00793.
3. dTDP-4-oxo-6-deoxy-D-glucose => dTDP-4-amino-4,6-dideoxy-D-galactose. dTDP-4-amino-4,6-dideoxy-D-galactose + 2-Oxoglutarate <=> dTDP-4-oxo-6-deoxy-D-glucose + L-Glutamate (R04438, EC 2.6.1.59). Catalysed by dTDP-4-amino-4,6-dideoxygalactose transaminase: wecE (C7M51_03211).
4. dTDP-4-amino-4,6-dideoxy-D-galactose => dTDP-4-acetamido-4,6-dideoxy-alpha-D-galactose. Acetyl-CoA + dTDP-4-amino-4,6-dideoxy-D-galactose <=> CoA + dTDP-4-acetamido-4,6-dideoxy-alpha-D-galactose (R10142, EC 2.3.1.210). Catalysed by dTDP-4-amino-4,6-dideoxy-D-galactose acyltransferase: wecD_2 (C7M51_03212).

UDP-ManNAcA biosynthesis, UDP-GlcNAc => UDP-ManNAcA (module M01014, complete in this genome):
1. UDP-N-acetyl-alpha-D-glucosamine <=> UDP-N-acetyl-D-mannosamine (R00420, EC 5.1.3.14). Catalysed by UDP-N-acetylglucosamine 2-epimerase (non-hydrolysing): wecB (C7M51_03216).
2. UDP-N-acetyl-D-mannosamine => UDP-N-acetyl-D-mannosaminouronate. UDP-N-acetyl-D-mannosamine + 2 NAD+ + H2O <=> UDP-N-acetyl-D-mannosaminouronate + 2 NADH + 2 H+ (R03317, EC 1.1.1.336). Catalysed by UDP-N-acetyl-D-mannosaminuronic acid dehydrogenase: wecC (C7M51_03215).

Further reactions:
UDP-glucose => UDP-glucuronate. UDP-glucose + H2O + 2 NAD+ <=> UDP-glucuronate + 2 NADH + 2 H+ (R00286, EC 1.1.1.22). Catalysed by UDPglucose 6-dehydrogenase: tuaD (C7M51_01465).
D-Glucose 1-phosphate <=> UDP-glucose. UTP + D-Glucose 1-phosphate <=> Diphosphate + UDP-glucose (R00289, EC 2.7.7.9). Catalysed by UTP--glucose-1-phosphate uridylyltransferase: galU (C7M51_01466), galF (C7M51_01879).
N-Acetyl-alpha-D-glucosamine 1-phosphate => UDP-N-acetyl-alpha-D-glucosamine. UTP + N-Acetyl-alpha-D-glucosamine 1-phosphate <=> Diphosphate + UDP-N-acetyl-alpha-D-glucosamine (R00416, EC 2.7.7.23). Catalysed by bifunctional UDP-N-acetylglucosamine pyrophosphorylase / glucosamine-1-phosphate N-acetyltransferase: glmU (C7M51_03480).

Other genes on the map:
galE (C7M51_01878): UDP-glucose 4-epimerase [K01784; EC 5.1.3.2]
tuaH (C7M51_00322): Putative teichuronic acid biosynthesis glycosyltransferase TuaH [K01854; EC 5.4.99.9]
wbgU (C7M51_01464): UDP-N-acetylglucosamine 4-epimerase [K08679; EC 5.1.3.6]

Compounds on the reference map, across all species:
UDP-glucose; UDP-N-acetyl-alpha-D-glucosamine; UDP-alpha-D-galactose; D-Fructose 6-phosphate; GDP-mannose; D-Glucose 1-phosphate; CMP-N-acetylneuraminate; UDP-glucuronate; UDP-N-acetyl-D-galactosamine; N-Acetylneuraminate; D-Mannose 6-phosphate; GDP-L-fucose; CDP-glucose; UDP-D-galacturonate; D-Mannose 1-phosphate; N-Acetyl-D-mannosamine; dTDP-4-dehydro-beta-L-rhamnose; dTDP-glucose; UDP-N-acetyl-D-mannosamine; CDP-4-dehydro-6-deoxy-D-glucose; GDP-4-dehydro-6-deoxy-D-mannose; CDP-abequose; UDP-L-iduronate; GDP-6-deoxy-D-talose; GDP-6-deoxy-D-mannose; dTDP-6-deoxy-beta-L-talose; dTDP-L-rhamnose; CDP-3,6-dideoxy-D-glucose; CDP-3,6-dideoxy-D-mannose; UDP-alpha-D-galactofuranose; dTDP-4-amino-4,6-dideoxy-D-glucose; CDP-4-dehydro-3,6-dideoxy-D-glucose; dTDP-4-amino-4,6-dideoxy-D-galactose; N-Acetyl-alpha-D-glucosamine 1-phosphate; UDP-N-acetyl-2-amino-2-deoxy-D-glucuronate; UDP-2-acetamido-4-dehydro-2,6-dideoxyglucose; UDP-2-acetamido-4-amino-2,4,6-trideoxy-alpha-D-glucose; dTDP-4-acetamido-4,6-dideoxy-D-glucose; UDP-N-acetyl-D-mannosaminouronate; dTDP-D-fucose; dTDP-4-oxo-6-deoxy-D-glucose; dTDP-3-oxo-6-deoxy-D-glucose; dTDP-3-amino-3,6-dideoxy-D-glucose; UDP-N-acetyl-D-galactosaminuronic acid; CDP-4-dehydro-3,6-dideoxy-D-glucose epimer; CDP-ascarylose; UDP-2,3-diacetamido-2,3-dideoxy-alpha-D-glucuronate; UDP-2,3-diacetamido-2,3-dideoxy-alpha-D-mannuronate; UDP-2-acetamido-2,6-dideoxy-beta-L-arabino-hexos-4-ulose; dTDP-3-amino-3,6-dideoxy-alpha-D-galactopyranose; dTDP-3-dehydro-6-deoxy-alpha-D-galactopyranose; UDP-4-amino-4,6-dideoxy-N-acetyl-beta-L-altrosamine; UDP-2,4-bis(acetamido)-2,4,6-trideoxy-beta-L-altropyranose; 2,4-Bis(acetamido)-2,4,6-trideoxy-beta-L-altropyranose; Pseudaminic acid; CMP-pseudaminic acid; dTDP-3-acetamido-3,6-dideoxy-alpha-D-galactopyranose; UDP-2-acetamido-3-amino-2,3-dideoxy-alpha-D-glucuronate; UDP-2-acetamido-2-deoxy-alpha-D-ribo-hex-3-uluronate; dTDP-4-acetamido-4,6-dideoxy-alpha-D-galactose; GDP-4-dehydro-3,6-dideoxy-alpha-D-mannose; GDP-beta-L-colitose; GDP-4-amino-4,6-dideoxy-alpha-D-mannose; GDP-4-acetamido-4,6-dideoxy-alpha-D-mannose; dTDP-alpha-D-fucofuranose; UDP-2-acetamido-2,6-dideoxy-beta-L-talose; UDP-2-acetamido-2,6-dideoxy-beta-L-lyxo-4-hexulose; UDP-N-acetyl-beta-L-fucosamine; UDP-2-acetamido-2-deoxy-alpha-D-galacturonamide; UDP-2,3-dideoxy-2-acetamido-3-acetamidino-alpha-D-mannuronic acid; UDP-2-acetamido-4-(D-alanylamino)-2,4,6-trideoxy-alpha-D-glucopyranose; UDP-2-acetamido-4-(D-alanylamino)-2,4,6-trideoxy-alpha-D-mannopyranose; 2-Acetamido-4-(D-alanylamino)-2,4,6-trideoxy-D-mannopyranose; 5-N-Acetyl-7-N-(D-alanyl)-legionaminic acid; CMP-5-N-acetyl-7-N-(D-alanyl)-legionaminic acid; UDP-2,4-diacetamido-2,4,6-trideoxy-beta-L-idose; UDP-2,4-diacetamido-2,4,6-trideoxy-beta-L-gulose; 2,4-Diacetamido-2,4,6-trideoxy-beta-L-gulose; 5,7-Diacetamido-3,5,7,9-tetradeoxy-L-glycero-D-galacto-non-2-ulosonic acid; CMP-5,7-diacetamido-3,5,7,9-tetradeoxy-L-glycero-D-galacto-non-2-ulosonic acid; dTDP-3-acetamido-3,6-dideoxy-alpha-D-glucose; UDP-2-acetamido-2,6-dideoxy-beta-L-mannose; UDP-2-acetamido-2,6-dideoxy-beta-L-glucose; UDP-2-acetamido-2,6-dideoxy-alpha-D-galactose; UDP-2-acetamido-2,6-dideoxy-alpha-D-glucose; UDP-2,6-dideoxy-2-acetamidino-beta-L-galactose; UDP-4-amino-4,6-dideoxy-N-acetyl-beta-L-idosamine; GDP-N-formyl-alpha-D-perosamine; UDP-2-acetamido-4-amino-2,4,6-trideoxy-D-galactose; UDP-2-acetamido-2-deoxy-L-altruronic acid

Modules complete in this genome:
CMP-KDO biosynthesis, ribulose-5P => CMP-KDO (M00063)
ADP-LDmanHep biosynthesis, sedoheptulose-7P => ADP-LDmanHep (M00064)
dTDP-L-Rha biosynthesis, Glc-1P => dTDP-L-Rha (M00793)
UDP-ManNAcA biosynthesis, UDP-GlcNAc => UDP-ManNAcA (M01014)
dTDP-D-Fuc4NAc biosynthesis, Glc-1P => dTDP-D-Fuc4NAc (M01025)

Related pathways:
Amino sugar and nucleotide sugar metabolism
